sucrose degradation II (sucrose synthase) in Fucus serratus
Subsystem of 16bestgem Fucus serratus MALE, a genome-scale metabolic model of Fucus serratus. It holds 5 reactions and 23 genes.

1. ATP:D-fructose 6-phosphotransferase
   β-D-fructofuranose + ATP → H+ + β-D-fructofuranose 6-phosphate + ADP  (cytosol)
   Genes: (F_serratus_M_contig308_9955_1) or (F_serratus_M_contig720_18445_1) or (F_serratus_M_contig726_18492_1) or (F_serratus_M_contig927_20664_1) or (F_serratus_M_contig883_20212_1)

2. beta-D-Glucose 6-phosphate ketol-isomerase
   α-D-glucose 6-phosphate ⇌ β-D-fructofuranose 6-phosphate  (cytosol)
   Genes: (F_serratus_M_contig439_13421_1) or (F_serratus_M_contig604_16721_1) or (F_serratus_M_contig71_18296_1) or (F_serratus_M_contig22_6839_1) or (F_serratus_M_contig604_16721_1 and F_serratus_M_contig439_13421_1)

3. UTP:alpha-D-glucose-1-phosphate uridylyltransferase
   UTP + α-D-glucopyranose 1-phosphate + H+ ⇌ UDP-α-D-glucose + diphosphate  (cytosol)
   Genes: (F_serratus_M_contig591_16459_1) or (F_serratus_M_contig634_17244_1) or (F_serratus_M_contig1361_2661_1) or (F_serratus_M_contig1371_2731_1) or (F_serratus_M_contig2817_9078_1) or (F_serratus_M_contig1361_2661_1 and F_serratus_M_contig1371_2731_1) or (F_serratus_M_contig206_6287_1) or (F_serratus_M_contig2622_8437_1) or (F_serratus_M_contig5_14773_1)

4. Sucrose synthase
   UDP-α-D-glucose + β-D-fructofuranose ⇌ sucrose + UDP + H+  (cytosol)
   Genes: (F_serratus_M_contig85_19898_1) or (F_serratus_M_contig262_8423_1)

5. phosphoglucomutase
   α-D-glucopyranose 1-phosphate ⇌ D-glucopyranose 6-phosphate  (cytosol)
   Genes: (F_serratus_M_contig1685_4418_1) or (F_serratus_M_contig2817_9078_1) or (F_serratus_M_contig22_6839_1) or (F_serratus_M_contig43_13210_1) or (F_serratus_M_contig29_9368_1) or (F_serratus_M_contig371_11784_1)